Ether lipid biosynthesis in Labeo rohita

Class: Glycerolipid metabolism. Proteins placed by automatic annotation (unreviewed entries).

Member: alkylglycerone-phosphate synthase (EC 2.5.1.26). Genes: ROHU_003523 (A0A498NV64)
  a long chain fatty alcohol + a 1-acylglycerone 3-phosphate = a 1-O-alkylglycerone 3-phosphate + a long-chain fatty acid + H(+) [RHEA:36171]
